Organism: Phyllostachys edulis
Source: MapMan bin assignment (PLAZA 5.0)

Structure (125):
PH02Gene00150, PH02Gene00151, PH02Gene00152, PH02Gene00593, PH02Gene00625, PH02Gene00676, PH02Gene00917, PH02Gene01458, PH02Gene01524, PH02Gene01936, PH02Gene02182, PH02Gene02331, PH02Gene03110, PH02Gene03138, PH02Gene03150, PH02Gene03369, PH02Gene04952, PH02Gene04976, PH02Gene05117, PH02Gene05795, PH02Gene06749, PH02Gene07271, PH02Gene08689, PH02Gene08690, PH02Gene09703,
PH02Gene09826, PH02Gene11837, PH02Gene12459, PH02Gene13028, PH02Gene13406, PH02Gene13660, PH02Gene14062, PH02Gene14063, PH02Gene14475, PH02Gene14476, PH02Gene14477, PH02Gene14575, PH02Gene15459, PH02Gene15812, PH02Gene15813, PH02Gene16385, PH02Gene16386, PH02Gene16957, PH02Gene17224, PH02Gene18673, PH02Gene19245, PH02Gene19706, PH02Gene19854, PH02Gene20135, PH02Gene20311,
PH02Gene21548, PH02Gene21550, PH02Gene21590, PH02Gene22920, PH02Gene23033, PH02Gene23193, PH02Gene23314, PH02Gene23530, PH02Gene23704, PH02Gene23815, PH02Gene23881, PH02Gene24077, PH02Gene24787, PH02Gene25137, PH02Gene25386, PH02Gene25436, PH02Gene26762, PH02Gene26763, PH02Gene26764, PH02Gene26927, PH02Gene27681, PH02Gene29438, PH02Gene29523, PH02Gene29943, PH02Gene29950,
PH02Gene29952, PH02Gene30291, PH02Gene30297, PH02Gene30677, PH02Gene31205, PH02Gene32004, PH02Gene32056, PH02Gene32850, PH02Gene33550, PH02Gene34025, PH02Gene34028, PH02Gene34456, PH02Gene36210, PH02Gene36775, PH02Gene37018, PH02Gene37025, PH02Gene37132, PH02Gene37310, PH02Gene38016, PH02Gene39762, PH02Gene40330, PH02Gene41895, PH02Gene42004, PH02Gene42086, PH02Gene42114,
PH02Gene42463, PH02Gene43015, PH02Gene43432, PH02Gene43652, PH02Gene43772, PH02Gene43990, PH02Gene44069, PH02Gene44145, PH02Gene44357, PH02Gene44360, PH02Gene44369, PH02Gene44777, PH02Gene44901, PH02Gene44908, PH02Gene46513, PH02Gene46889, PH02Gene47035, PH02Gene47037, PH02Gene47040, PH02Gene48049, PH02Gene48973, PH02Gene49820, PH02Gene50356, PH02Gene50957, PH02Gene51155

Histone chaperone activities (44):
PH02Gene15518, PH02Gene42111, PH02Gene38418, PH02Gene12888, PH02Gene18417, PH02Gene02215, PH02Gene30064, PH02Gene24995, PH02Gene19479, PH02Gene16971, PH02Gene34895, PH02Gene05095, PH02Gene10055, PH02Gene05059, PH02Gene44771, PH02Gene24880, PH02Gene06268, PH02Gene25565, PH02Gene07880, PH02Gene18415, PH02Gene42452, PH02Gene46004, PH02Gene24546, PH02Gene09142, PH02Gene45207,
PH02Gene05066, PH02Gene25580, PH02Gene42910, PH02Gene27129, PH02Gene40134, PH02Gene03200, PH02Gene23349, PH02Gene06799, PH02Gene28241, PH02Gene10703, PH02Gene42258, PH02Gene31746, PH02Gene33222, PH02Gene24947, PH02Gene01423, PH02Gene23424, PH02Gene14668, PH02Gene32556, PH02Gene20036

Post-translational histone modification (311):
PH02Gene00554, PH02Gene00673, PH02Gene00982, PH02Gene01147, PH02Gene01260, PH02Gene01881, PH02Gene02129, PH02Gene02138, PH02Gene02268, PH02Gene02348, PH02Gene02477, PH02Gene02714, PH02Gene03091, PH02Gene03390, PH02Gene03600, PH02Gene03776, PH02Gene03797, PH02Gene03892, PH02Gene03947, PH02Gene04320, PH02Gene04337, PH02Gene04370, PH02Gene04608, PH02Gene04620, PH02Gene04963,
PH02Gene05075, PH02Gene05606, PH02Gene05611, PH02Gene05680, PH02Gene06093, PH02Gene06168, PH02Gene06296, PH02Gene06496, PH02Gene06712, PH02Gene06744, PH02Gene06866, PH02Gene07016, PH02Gene07506, PH02Gene07603, PH02Gene07606, PH02Gene07790, PH02Gene07907, PH02Gene08222, PH02Gene08426, PH02Gene08498, PH02Gene08733, PH02Gene08744, PH02Gene08771, PH02Gene09042, PH02Gene09218,
PH02Gene09248, PH02Gene09382, PH02Gene09413, PH02Gene09421, PH02Gene09436, PH02Gene09953, PH02Gene10209, PH02Gene10535, PH02Gene10567, PH02Gene10722, PH02Gene11003, PH02Gene11040, PH02Gene11287, PH02Gene11844, PH02Gene11881, PH02Gene11994, PH02Gene12159, PH02Gene12171, PH02Gene12203, PH02Gene12446, PH02Gene12507, PH02Gene12599, PH02Gene12607, PH02Gene12656, PH02Gene12699,
PH02Gene12786, PH02Gene12811, PH02Gene12825, PH02Gene12880, PH02Gene12998, PH02Gene13290, PH02Gene13576, PH02Gene13600, PH02Gene13717, PH02Gene14052, PH02Gene14056, PH02Gene14340, PH02Gene14356, PH02Gene14523, PH02Gene14584, PH02Gene14942, PH02Gene14966, PH02Gene15125, PH02Gene15159, PH02Gene15171, PH02Gene15383, PH02Gene15447, PH02Gene15455, PH02Gene15582, PH02Gene15583,
PH02Gene15734, PH02Gene15821, PH02Gene16197, PH02Gene16219, PH02Gene16236, PH02Gene16315, PH02Gene16317, PH02Gene16514, PH02Gene16548, PH02Gene16596, PH02Gene16610, PH02Gene17067, PH02Gene17144, PH02Gene17244, PH02Gene17335, PH02Gene17384, PH02Gene17485, PH02Gene17654, PH02Gene17786, PH02Gene17875, PH02Gene17980, PH02Gene18198, PH02Gene18699, PH02Gene18929, PH02Gene19489,
PH02Gene19656, PH02Gene19918, PH02Gene20048, PH02Gene20291, PH02Gene20361, PH02Gene20397, PH02Gene20461, PH02Gene20790, PH02Gene20931, PH02Gene20934, PH02Gene20999, PH02Gene21280, PH02Gene21564, PH02Gene21635, PH02Gene21665, PH02Gene21769, PH02Gene21831, PH02Gene22032, PH02Gene22152, PH02Gene22286, PH02Gene22561, PH02Gene22686, PH02Gene22879, PH02Gene22970, PH02Gene23243,
PH02Gene23285, PH02Gene23708, PH02Gene24128, PH02Gene24356, PH02Gene24426, PH02Gene24496, PH02Gene24551, PH02Gene24617, PH02Gene24739, PH02Gene24795, PH02Gene24923, PH02Gene25210, PH02Gene26055, PH02Gene26109, PH02Gene26316, PH02Gene26344, PH02Gene26712, PH02Gene26878, PH02Gene26938, PH02Gene27010, PH02Gene27084, PH02Gene27405, PH02Gene27409, PH02Gene27619, PH02Gene27665,
PH02Gene27685, PH02Gene27709, PH02Gene28204, PH02Gene28277, PH02Gene28338, PH02Gene28632, PH02Gene28713, PH02Gene28896, PH02Gene29062, PH02Gene29246, PH02Gene29626, PH02Gene29768, PH02Gene29846, PH02Gene29988, PH02Gene30050, PH02Gene30214, PH02Gene30220, PH02Gene30276, PH02Gene30397, PH02Gene31058, PH02Gene31217, PH02Gene31254, PH02Gene31337, PH02Gene31493, PH02Gene31494,
PH02Gene32103, PH02Gene32272, PH02Gene32370, PH02Gene32518, PH02Gene32537, PH02Gene32658, PH02Gene32673, PH02Gene32909, PH02Gene32982, PH02Gene32988, PH02Gene33036, PH02Gene33386, PH02Gene33468, PH02Gene33475, PH02Gene33565, PH02Gene33613, PH02Gene33908, PH02Gene34809, PH02Gene34810, PH02Gene34835, PH02Gene34836, PH02Gene34849, PH02Gene34924, PH02Gene35099, PH02Gene35150,
PH02Gene35375, PH02Gene35493, PH02Gene35763, PH02Gene35952, PH02Gene36293, PH02Gene36549, PH02Gene37088, PH02Gene37244, PH02Gene37361, PH02Gene37374, PH02Gene37439, PH02Gene37488, PH02Gene37548, PH02Gene37628, PH02Gene37727, PH02Gene37763, PH02Gene38095, PH02Gene38113, PH02Gene38359, PH02Gene38418, PH02Gene38428, PH02Gene38628, PH02Gene38661, PH02Gene38685, PH02Gene38757,
PH02Gene39062, PH02Gene39090, PH02Gene39214, PH02Gene39345, PH02Gene39446, PH02Gene39485, PH02Gene39936, PH02Gene40197, PH02Gene40219, PH02Gene40244, PH02Gene40574, PH02Gene40588, PH02Gene40994, PH02Gene41220, PH02Gene41240, PH02Gene41621, PH02Gene41858, PH02Gene42344, PH02Gene42586, PH02Gene43067, PH02Gene43091, PH02Gene43117, PH02Gene43295, PH02Gene43394, PH02Gene43804,
PH02Gene44144, PH02Gene44324, PH02Gene44668, PH02Gene44897, PH02Gene45199, PH02Gene45377, PH02Gene45573, PH02Gene45579, PH02Gene45736, PH02Gene46004, PH02Gene46096, PH02Gene46110, PH02Gene46167, PH02Gene46200, PH02Gene46644, PH02Gene46712, PH02Gene46893, PH02Gene46970, PH02Gene47027, PH02Gene47452, PH02Gene47491, PH02Gene47643, PH02Gene47703, PH02Gene47773, PH02Gene47985,
PH02Gene48247, PH02Gene48567, PH02Gene48922, PH02Gene49265, PH02Gene49457, PH02Gene49557, PH02Gene49671, PH02Gene49696, PH02Gene49912, PH02Gene50156, PH02Gene50755

Nucleosome remodeling (169):
PH02Gene30105, PH02Gene31560, PH02Gene04267, PH02Gene09035, PH02Gene21637, PH02Gene01657, PH02Gene18552, PH02Gene43699, PH02Gene32428, PH02Gene01371, PH02Gene28748, PH02Gene39133, PH02Gene15816, PH02Gene47733, PH02Gene07124, PH02Gene01700, PH02Gene35740, PH02Gene34736, PH02Gene16390, PH02Gene05095, PH02Gene15769, PH02Gene41828, PH02Gene31493, PH02Gene19813, PH02Gene13159,
PH02Gene39147, PH02Gene46376, PH02Gene34471, PH02Gene29773, PH02Gene12550, PH02Gene13365, PH02Gene23136, PH02Gene20052, PH02Gene39886, PH02Gene47170, PH02Gene26109, PH02Gene20746, PH02Gene12998, PH02Gene12457, PH02Gene30209, PH02Gene19557, PH02Gene17389, PH02Gene43714, PH02Gene10987, PH02Gene31121, PH02Gene15956, PH02Gene02924, PH02Gene36328, PH02Gene08248, PH02Gene02477,
PH02Gene10301, PH02Gene18625, PH02Gene43199, PH02Gene24954, PH02Gene44805, PH02Gene38730, PH02Gene29627, PH02Gene35373, PH02Gene29178, PH02Gene50207, PH02Gene21288, PH02Gene01880, PH02Gene21950, PH02Gene14668, PH02Gene24129, PH02Gene26094, PH02Gene00550, PH02Gene29577, PH02Gene14983, PH02Gene00836, PH02Gene06103, PH02Gene45199, PH02Gene22935, PH02Gene27236, PH02Gene13407,
PH02Gene01372, PH02Gene46688, PH02Gene04963, PH02Gene30215, PH02Gene05667, PH02Gene02541, PH02Gene36195, PH02Gene05272, PH02Gene13474, PH02Gene32063, PH02Gene10426, PH02Gene35535, PH02Gene13482, PH02Gene20580, PH02Gene43668, PH02Gene05201, PH02Gene05868, PH02Gene27647, PH02Gene12581, PH02Gene21051, PH02Gene18910, PH02Gene44414, PH02Gene12880, PH02Gene23405, PH02Gene38919,
PH02Gene02462, PH02Gene42229, PH02Gene11133, PH02Gene12756, PH02Gene03275, PH02Gene50179, PH02Gene25337, PH02Gene33132, PH02Gene25139, PH02Gene09990, PH02Gene11692, PH02Gene21483, PH02Gene41598, PH02Gene50990, PH02Gene36835, PH02Gene07391, PH02Gene21715, PH02Gene48172, PH02Gene28310, PH02Gene09839, PH02Gene33469, PH02Gene39885, PH02Gene30455, PH02Gene03829, PH02Gene35676,
PH02Gene00125, PH02Gene04051, PH02Gene17843, PH02Gene12378, PH02Gene04084, PH02Gene38865, PH02Gene33041, PH02Gene29876, PH02Gene16065, PH02Gene41691, PH02Gene18460, PH02Gene15209, PH02Gene21689, PH02Gene30884, PH02Gene20897, PH02Gene34119, PH02Gene51065, PH02Gene35680, PH02Gene49265, PH02Gene48130, PH02Gene39122, PH02Gene14002, PH02Gene02479, PH02Gene01678, PH02Gene37570,
PH02Gene32101, PH02Gene43540, PH02Gene12757, PH02Gene18635, PH02Gene20291, PH02Gene45421, PH02Gene35127, PH02Gene13126, PH02Gene21484, PH02Gene50844, PH02Gene04734, PH02Gene35495, PH02Gene27616, PH02Gene47884, PH02Gene44321, PH02Gene42921, PH02Gene24218, PH02Gene12229, PH02Gene04305

DNA methylation (116):
PH02Gene17305, PH02Gene30258, PH02Gene36744, PH02Gene21507, PH02Gene07165, PH02Gene32975, PH02Gene43167, PH02Gene13588, PH02Gene20132, PH02Gene36071, PH02Gene47891, PH02Gene37433, PH02Gene42734, PH02Gene16721, PH02Gene23855, PH02Gene39315, PH02Gene48539, PH02Gene04648, PH02Gene16188, PH02Gene42058, PH02Gene05151, PH02Gene33549, PH02Gene23853, PH02Gene22711, PH02Gene02386,
PH02Gene46091, PH02Gene01782, PH02Gene25728, PH02Gene00959, PH02Gene43973, PH02Gene34232, PH02Gene12456, PH02Gene06745, PH02Gene46544, PH02Gene03748, PH02Gene36320, PH02Gene05376, PH02Gene17322, PH02Gene07414, PH02Gene17511, PH02Gene13178, PH02Gene16358, PH02Gene00241, PH02Gene44653, PH02Gene36671, PH02Gene28761, PH02Gene21511, PH02Gene12212, PH02Gene04502, PH02Gene47908,
PH02Gene49643, PH02Gene42660, PH02Gene32075, PH02Gene47417, PH02Gene32579, PH02Gene04073, PH02Gene41943, PH02Gene39629, PH02Gene42904, PH02Gene18765, PH02Gene07529, PH02Gene09096, PH02Gene28135, PH02Gene43350, PH02Gene27626, PH02Gene22705, PH02Gene16006, PH02Gene29547, PH02Gene43795, PH02Gene47633, PH02Gene08458, PH02Gene48894, PH02Gene23852, PH02Gene34933, PH02Gene05227,
PH02Gene28962, PH02Gene11612, PH02Gene13538, PH02Gene04649, PH02Gene16894, PH02Gene30724, PH02Gene20129, PH02Gene05583, PH02Gene20309, PH02Gene40058, PH02Gene17484, PH02Gene23706, PH02Gene40505, PH02Gene33161, PH02Gene44622, PH02Gene04708, PH02Gene33163, PH02Gene00965, PH02Gene29671, PH02Gene29669, PH02Gene44654, PH02Gene41755, PH02Gene43613, PH02Gene38782, PH02Gene38262,
PH02Gene02790, PH02Gene34214, PH02Gene17190, PH02Gene37484, PH02Gene03874, PH02Gene13980, PH02Gene20232, PH02Gene44652, PH02Gene16566, PH02Gene45633, PH02Gene30094, PH02Gene39902, PH02Gene11841, PH02Gene25141, PH02Gene21402, PH02Gene25140

Organelle machinery (9):
PH02Gene27674, PH02Gene11073, PH02Gene14640, PH02Gene23360, PH02Gene17791, PH02Gene10260, PH02Gene37394, PH02Gene43480, PH02Gene15794

MapMan bin: Chromatin organisation
Identifier: 12
Child terms with annotated genes: Chromatin organisation > chromatin structure (125); Chromatin organisation > histone chaperone activities (44); Chromatin organisation > post-translational histone modification (311); Chromatin organisation > nucleosome remodeling (169); Chromatin organisation > DNA methylation (116); Chromatin organisation > organelle machinery (9)
